MapMan bin: Secondary metabolism > terpenoids > mevalonate pathway
Species: Hordeum vulgare
Database: MapMan bin assignment (PLAZA 5.0)
Identifier: 9.1.1
Parent bin: Secondary metabolism > terpenoids
Child terms with annotated genes: Secondary metabolism > terpenoids > mevalonate pathway > acetyl-CoA C-acyltransferase (3); Secondary metabolism > terpenoids > mevalonate pathway > 3-hydroxy-3-methylglutaryl-CoA synthase (2); Secondary metabolism > terpenoids > mevalonate pathway > 3-hydroxy-3-methylglutaryl-CoA reductase (3); Secondary metabolism > terpenoids > mevalonate pathway > mevalonate kinase (1); Secondary metabolism > terpenoids > mevalonate pathway > phosphomevalonate kinase (1); Secondary metabolism > terpenoids > mevalonate pathway > mevalonate diphosphate decarboxylase (2); Secondary metabolism > terpenoids > mevalonate pathway > isopentenyl diphosphate isomerase (2)

Secondary metabolism > terpenoids > mevalonate pathway > acetyl-CoA C-acyltransferase (3):
Horvu_MOREX_5H01G288100, Horvu_MOREX_3H01G008100, Horvu_MOREX_2H01G034100

Secondary metabolism > terpenoids > mevalonate pathway > 3-hydroxy-3-methylglutaryl-CoA synthase (2):
- Horvu_MOREX_4H01G511000
- Horvu_MOREX_7H01G343200

Secondary metabolism > terpenoids > mevalonate pathway > 3-hydroxy-3-methylglutaryl-CoA reductase (3):
- Horvu_MOREX_6H01G427200
- Horvu_MOREX_5H01G430100
- Horvu_MOREX_7H01G309000

Secondary metabolism > terpenoids > mevalonate pathway > mevalonate kinase (1):
Horvu_MOREX_2H01G737600

Secondary metabolism > terpenoids > mevalonate pathway > phosphomevalonate kinase (1):
- Horvu_MOREX_4H01G349000

Secondary metabolism > terpenoids > mevalonate pathway > mevalonate diphosphate decarboxylase (2):
Horvu_MOREX_5H01G628000, Horvu_MOREX_3H01G693800

Secondary metabolism > terpenoids > mevalonate pathway > isopentenyl diphosphate isomerase (2):
Horvu_MOREX_1H01G410700 Horvu_MOREX_2H01G291600
